# Biotin metabolism - Providencia rettgeri
KEGG pathway prg00780
Organism: Providencia rettgeri (Prokaryotes > Bacteria > Enterobacteria > Providencia)
The steps and any description are KEGG's general ones. This genome's genes are matched to them by orthology.
Class: Metabolism > Metabolism of cofactors and vitamins

Biotin (vitamin H or vitamin B7) is the essential cofactor of biotin-dependent carboxylases, such as pyruvate carboxylase and acetyl-CoA carboxylase. Mammals cannot synthesize biotin, while in bacteria, fungi, and plants it is synthesized from pimelate thioester through different pathways. In E. coli and many organisms, pimelate thioester is derived from malonyl-ACP. The pathway starts with the methylation to malonyl-ACP methyl ester, followed by the fatty acid chain elongation cycle to form pimeloyl-ACP methyl ester, which is then demethylated to form pimeloyl-ACP. Pimeloyl-ACP is converted to biotin through the final four steps in the biotin bicyclic ring assembly, which are conserved among biotin-producing organisms. In B. subtilis, biotin is derived from pimeloyl-ACP formed by oxidative cleavage of long-chain acyl-ACPs. Some bacteria synthesize biotin from pimeloyl-CoA derived from pimelate. Biotin is covalently attached to biotin-dependent carboxylase by biotin protein ligase, also known as holocarboxylase synthase in mammals, to form an active holocarboxylase. After degradation of the biotinylated carboxylase into biocytin, it is further degraded by biotinidase to release free biotin, which is recycled in holocarboxylase synthesis. Biotin is catabolized by beta-oxidation of the valeric acid side chain or oxidation of sulfur in the heterocyclic ring.

Biotin biosynthesis, pimeloyl-ACP/CoA => biotin (module M00123, complete in this genome)
1) Pimeloyl-[acyl-carrier protein] => 8-Amino-7-oxononanoate. Pimeloyl-[acyl-carrier protein] + L-Alanine <=> 8-Amino-7-oxononanoate + Acyl-carrier protein + CO2 (R10124, EC 2.3.1.47). Catalysed by 8-amino-7-oxononanoate synthase: bioF (RB151_011640).
2) New starting compound: Pimeloyl-CoA => 8-Amino-7-oxononanoate. Pimeloyl-CoA + L-Alanine <=> 8-Amino-7-oxononanoate + CoA + CO2 (R03210, EC 2.3.1.47). Catalysed by 8-amino-7-oxononanoate synthase: bioF.
3) 8-Amino-7-oxononanoate => 7,8-Diaminononanoate. S-Adenosyl-L-methionine + 8-Amino-7-oxononanoate <=> S-Adenosyl-4-methylthio-2-oxobutanoate + 7,8-Diaminononanoate (R03231, EC 2.6.1.62). Catalysed by adenosylmethionine---8-amino-7-oxononanoate aminotransferase: bioA (RB151_011620).
4) 7,8-Diaminononanoate => Dethiobiotin. ATP + 7,8-Diaminononanoate + CO2 <=> ADP + Orthophosphate + Dethiobiotin (R03182, EC 6.3.3.3). Catalysed by dethiobiotin synthetase: bioD1_1 (RB151_011660), bioD1_2 (RB151_022910).
5) Dethiobiotin => Biotin. Dethiobiotin + Sulfur donor + 2 S-Adenosyl-L-methionine + 2 e- + 2 H+ <=> Biotin + 2 L-Methionine + 2 5'-Deoxyadenosine (R01078, EC 2.8.1.6). Catalysed by biotin synthase: bioB (RB151_011630).

Pimeloyl-ACP biosynthesis, BioC-BioH pathway, malonyl-ACP => pimeloyl-ACP (module M00572, partly present)
1) Malonyl-[acyl-carrier protein] => Malonyl-[acp] methyl ester. S-Adenosyl-L-methionine + Malonyl-[acyl-carrier protein] <=> S-Adenosyl-L-homocysteine + Malonyl-[acp] methyl ester (R09543, EC 2.1.1.197). Catalysed by malonyl-CoA O-methyltransferase: bioC (RB151_011650).
2) Malonyl-[acp] methyl ester => 3-Ketoglutaryl-[acp] methyl ester. Malonyl-[acp] methyl ester + Malonyl-[acyl-carrier protein] <=> 3-Ketoglutaryl-[acp] methyl ester + CO2 + Acyl-carrier protein (R10115, EC 2.3.1.179, 2.3.1.41). Catalysed by 3-oxoacyl-[acyl-carrier-protein] synthase I: fabB (RB151_027120); 3-oxoacyl-[acyl-carrier-protein] synthase II: fabF_1 (RB151_022650), fabF_2 (RB151_025550).
3) 3-Ketoglutaryl-[acp] methyl ester => 3-Hydroxyglutaryl-[acp] methyl ester. 3-Ketoglutaryl-[acp] methyl ester + NADPH + H+ <=> 3-Hydroxyglutaryl-[acp] methyl ester + NADP+ (R10116, EC 1.1.1.100). Catalysed by 3-oxoacyl-[acyl-carrier protein] reductase: bdcA (RB151_000660), fabG_1 (RB151_011040), fabG_2 (RB151_022680), fabG_3 (RB151_025330), fabG_4 (RB151_025570), fabG_6 (RB151_039750).
4) 3-Hydroxyglutaryl-[acp] methyl ester => Enoylglutaryl-[acp] methyl ester. 3-Hydroxyglutaryl-[acp] methyl ester <=> Enoylglutaryl-[acp] methyl ester + H2O (R10117, EC 4.2.1.59). Catalysed by 3-hydroxyacyl-[acyl-carrier-protein] dehydratase: fabZ (RB151_035370).
5) Enoylglutaryl-[acp] methyl ester => Glutaryl-[acp] methyl ester. Reaction R10118. No gene is listed for this step.
6) Glutaryl-[acp] methyl ester => 3-Ketopimeloyl-[acp] methyl ester. Glutaryl-[acp] methyl ester + Malonyl-[acyl-carrier protein] <=> 3-Ketopimeloyl-[acp] methyl ester + CO2 + Acyl-carrier protein (R10119, EC 2.3.1.179, 2.3.1.41). Catalysed by 3-oxoacyl-[acyl-carrier-protein] synthase I: fabB; 3-oxoacyl-[acyl-carrier-protein] synthase II: fabF_1, fabF_2.
7) 3-Ketopimeloyl-[acp] methyl ester => 3-Hydroxypimeloyl-[acp] methyl ester. 3-Ketopimeloyl-[acp] methyl ester + NADPH + H+ <=> 3-Hydroxypimeloyl-[acp] methyl ester + NADP+ (R10120, EC 1.1.1.100). Catalysed by 3-oxoacyl-[acyl-carrier protein] reductase: bdcA, fabG_1, fabG_2, fabG_3, fabG_4, fabG_6.
8) 3-Hydroxypimeloyl-[acp] methyl ester => Enoylpimeloyl-[acp] methyl ester. 3-Hydroxypimeloyl-[acp] methyl ester <=> Enoylpimeloyl-[acp] methyl ester + H2O (R10121, EC 4.2.1.59). Catalysed by 3-hydroxyacyl-[acyl-carrier-protein] dehydratase: fabZ.
9) Enoylpimeloyl-[acp] methyl ester => Pimeloyl-[acyl-carrier protein] methyl ester. Reaction R10122. No gene is listed for this step.
10) Pimeloyl-[acyl-carrier protein] methyl ester => Pimeloyl-[acyl-carrier protein]. Pimeloyl-[acyl-carrier protein] methyl ester + H2O <=> Pimeloyl-[acyl-carrier protein] + Methanol (R09725, EC 3.1.1.85). Catalysed by pimeloyl-[acyl-carrier protein] methyl ester esterase: bioH (RB151_002650).

Further reactions
  8-Amino-7-(carboxyamino)nonanoate => Dethiobiotin. 8-Amino-7-(carboxyamino)nonanoate + ATP <=> Dethiobiotin + ADP + Orthophosphate (R12934, EC 6.3.3.3). Catalysed by dethiobiotin synthetase: bioD1_1, bioD1_2.
  Biotin => Biotinyl-5'-AMP. ATP + Biotin <=> Diphosphate + Biotinyl-5'-AMP (R01074, EC 6.3.4.15). Catalysed by BirA family transcriptional regulator, biotin operon repressor / biotin---[acetyl-CoA-carboxylase] ligase: birA (RB151_042920).
  Biotinyl-5'-AMP => Holo-[carboxylase]. Biotinyl-5'-AMP + Apo-[carboxylase] <=> AMP + Holo-[carboxylase] (R05145, EC 6.3.4.15). Catalysed by BirA family transcriptional regulator, biotin operon repressor / biotin---[acetyl-CoA-carboxylase] ligase: birA.

Modules complete in this genome
  Biotin biosynthesis, pimeloyl-ACP/CoA => biotin (M00123)
